One subsystem of Gut microbiome atlas model msp_0515, a genome-scale metabolic model of unclassified Clostridium (metagenomic species pangenome msp_0515): 16 reactions.
The model file names no subsystems; reactions are grouped by the subsystem or pathway that their identifiers have in BiGG, VMH, KEGG or MetaCyc, so a group may be only a fragment of its pathway.

- NAD + Sorbitol <-> NADH + H+ + D-Fructose in the cytosol. D-Glucitol:NAD+ 2-oxidoreductase (EC 1.1.1.14, 1.1.1.15), no gene assigned.
- H+ + D-Fructose + Protein N-pros-phosphohistidine -> D-fructose-1-phosphate + Protein histidine in the cytosol. Protein-N(pai)-phosphohistidine:sugar N(pai)-phosphotransferase (EC 2.7.1.69), no gene assigned.
- ATP + D-fructose-1-phosphate -> ADP + D-fructose-1,6-bisphosphate in the cytosol. ATP:D-fructose-1-phosphate 6-phosphotransferase (EC 2.7.1.56), no gene assigned.
- D-fructose-1-phosphate -> Glycerone-phosphate + D-Glyceraldehyde in the cytosol. D-Fructose 1-phosphate D-glyceraldehyde-3-phosphate-lyase (EC 4.1.2.13), no gene assigned.
- L-Fuculose1-phosphate <-> Glycerone-phosphate + L-Lactaldehyde in the cytosol. L-Fuculose-1-phosphate lactaldehyde-lyase (EC 4.1.2.17), no gene assigned.
- L-Rhamnulose 1-phosphate <-> Glycerone-phosphate + L-Lactaldehyde in the cytosol. L-Rhamnulose-1-phosphate lactaldehyde-lyase (EC 4.1.2.19), no gene assigned.
- 2-Dehydro-3-deoxy-L-rhamnonate <-> Pyruvate + L-Lactaldehyde in the cytosol. rxn01619 (EC 4.1.2.-), no gene assigned.
- ATP + L-Rhamnulose <-> ADP + L-Rhamnulose 1-phosphate in the cytosol. ATP:L-rhamnulose 1-phosphotransferase (EC 2.7.1.5), no gene assigned.
- L-Fucose <-> L-Fuculose in the cytosol. L-Fucose ketol-isomerase (EC 5.3.1.25), no gene assigned.
- ATP + L-Fuculose -> ADP + L-Fuculose1-phosphate in the cytosol. ATP:L-fuculose 1-phosphotransferase (EC 2.7.1.51), no gene assigned.
- H+ + D-Mannose + Protein N-pros-phosphohistidine -> D-mannose-6-phosphate + Protein histidine in the cytosol. Protein-N(pai)-phosphohistidine:sugar N(pai)-phosphotransferase (EC 2.7.1.69), no gene assigned.
- D-mannose-6-phosphate <-> D-Mannose1-phosphate in the cytosol. D-Mannose 6-phosphate 1,6-phosphomutase (EC 5.4.2.8), no gene assigned.
- GTP + D-Mannose1-phosphate <-> PPi + GDP-mannose in the cytosol. GTP:alpha-D-mannose-1-phosphate guanylyltransferase (EC 2.7.7.13), no gene assigned.
- GDP-mannose -> H2O + GDP-4-dehydro-D-rhamnose in the cytosol. GDPmannose 4,6-hydro-lyase (EC 4.2.1.47), no gene assigned.
- NADPH + H+ + GDP-4-dehydro-D-rhamnose -> NADP + GDP-L-fucose in the cytosol. GDP-L-fucose:NADP+ 4-oxidoreductase (3,5-epimerizing) (EC 1.1.1.271), no gene assigned.
- H+ + D-Mannitol + Protein N-pros-phosphohistidine -> D-mannitol-1-phosphate + Protein histidine in the cytosol. Protein-N(pai)-phosphohistidine:sugar N(pai)-phosphotransferase (EC 2.7.1.69), no gene assigned.

Subsystem: Fructose and mannose metabolism